Organism: Zoysia japonica ssp. nagirizaki
Source: MapMan bin assignment (PLAZA 5.0)

Catalytic component CNX6 (2):
Zjn_sc00045.1.g04200.1.am.mk, Zjn_sc00037.1.g04690.1.am.mk

Sulfur carrier component CNX7 (1):
Zjn_sc00017.1.g03050.1.sm.mk

MapMan bin: Coenzyme metabolism > molybdenum cofactor biosynthesis > molybdopterin biosynthesis > molybdopterin synthase complex
Identifier: 7.1.2.2
Parent bin: Coenzyme metabolism > molybdenum cofactor biosynthesis > molybdopterin biosynthesis
Child terms with annotated genes: Coenzyme metabolism > molybdenum cofactor biosynthesis > molybdopterin biosynthesis > molybdopterin synthase complex > catalytic component CNX6 (2); Coenzyme metabolism > molybdenum cofactor biosynthesis > molybdopterin biosynthesis > molybdopterin synthase complex > sulfur carrier component CNX7 (1)
